Histidine metabolism in unclassified Oscillospiraceae (metagenomic species pangenome msp_0822)
Subsystem of Gut microbiome atlas model msp_0822, a genome-scale metabolic model of unclassified Oscillospiraceae (metagenomic species pangenome msp_0822). It holds 6 reactions.
The model file names no subsystems; reactions are grouped by the subsystem or pathway that their identifiers have in BiGG, VMH, KEGG or MetaCyc, so a group may be only a fragment of its pathway.

- ATP + beta-Alanine + L-Histidine → PPi + AMP + Carnosine in the cytosol. L-Histidine:beta-alanine ligase (AMP-forming) (EC 6.3.2.11), no gene assigned.
- H2O + 4-Imidazolone-5-propanoate → N-Formimino-L-glutamate in the cytosol. 4-imidazolone-5-propanoate amidohydrolase (EC 3.5.2.7), no gene assigned.
- H2O + L-histidinol-phosphate → Phosphate + H+ + L-Histidinol in the cytosol. L-Histidinol-phosphate phosphohydrolase (EC 3.1.3.15), no gene assigned.
- 2-Oxoglutarate + L-histidinol-phosphate ⇌ L-Glutamate + imidazole acetol-phosphate in the cytosol. 5-Amino-2-oxopentanoate:2-oxoglutarate aminotransferase (EC 2.6.1.9), no gene assigned.
- ATP + beta-Alanine + 1-Methylhistidine → PPi + AMP + Anserine in the cytosol. N(pai)-Methyl-L-histidine:beta-alanine ligase (AMP-forming) (EC 3.4.13.20, 6.3.2.11), no gene assigned.
- L-Glutamine + phosphoribulosylformimino-AICAR-phosphate → L-Glutamate + H+ + D-erythro-imidazol-glycerol-phosphate + AICAR in the cytosol. Imidazole-glycerol-3-phosphate synthase (EC 2.4.2.-, 4.1.3.-, 4.3.2.10), no gene assigned.